L-proline biosynthesis in Metarhizium robertsii ARSEF 23

Class: Amino-acid biosynthesis. Proteins placed by automatic annotation (unreviewed entries).

Sub-pathway: L-glutamate 5-semialdehyde from L-glutamate
Step 2 of 2: glutamate-5-semialdehyde dehydrogenase (EC 1.2.1.41). Genes: MAA_02995 (E9ESP9)
  L-glutamate 5-semialdehyde + phosphate + NADP(+) = L-glutamyl 5-phosphate + NADPH + H(+) [RHEA:19541]

Sub-pathway: L-glutamate 5-semialdehyde from L-ornithine
Step 1 of 1: ornithine aminotransferase (EC 2.6.1.13). Genes: MAA_03500 (E9EU01), MAA_09854 (E9FC55)
  a 2-oxocarboxylate + L-ornithine = L-glutamate 5-semialdehyde + an L-alpha-amino acid [RHEA:13877]

Sub-pathway: L-proline from L-glutamate 5-semialdehyde
Step 1 of 1: pyrroline-5-carboxylate reductase (EC 1.5.1.2). Genes: MAA_05970 (E9F121)
  L-proline + NADP(+) = (S)-1-pyrroline-5-carboxylate + NADPH + 2 H(+) [RHEA:14109]
